Organism: Musa acuminata
Source: MapMan bin assignment (PLAZA 5.0)

Component (1):
Ma11_g08040

Component MCM9 (1):
Ma10_g24700

MapMan bin: Cell cycle organisation > DNA replication > initiation > MCM8-9 auxiliary complex
Identifier: 13.2.2.2
Parent bin: Cell cycle organisation > DNA replication > initiation
Child terms with annotated genes: Cell cycle organisation > DNA replication > initiation > MCM8-9 auxiliary complex > component MCM8 (1); Cell cycle organisation > DNA replication > initiation > MCM8-9 auxiliary complex > component MCM9 (1)
